Pathway: Glycine, serine and threonine metabolism - Streptomyces explomaris
KEGG pathway sexp00260
Organism: Streptomyces explomaris (Prokaryotes > Bacteria > Actinomycetota > Streptomyces)
Projected from a reference pathway through KEGG orthologs, so not all of it need apply to this organism.
Only part of this genome's gene assignments is listed here.
Class: Metabolism > Amino acid metabolism

[Serine biosynthesis, glycerate-3P => serine (module M00020, partly present)]
1. 3-Phospho-D-glycerate <=> 3-Phosphonooxypyruvate. 3-Phospho-D-glycerate + NAD+ <=> 3-Phosphonooxypyruvate + NADH + H+ (R01513, EC 1.1.1.95). Catalysed by D-3-phosphoglycerate dehydrogenase / 2-oxoglutarate reductase: serA (SLV14_002320).
2. 3-Phosphonooxypyruvate <=> O-Phospho-L-serine. O-Phospho-L-serine + 2-Oxoglutarate <=> 3-Phosphonooxypyruvate + L-Glutamate (R04173, EC 2.6.1.52). Catalysed by phosphoserine aminotransferase: serC (SLV14_003145).
3. O-Phospho-L-serine => L-Serine. Reaction R00582.

[Glycine cleavage system (module M00621, partly present)]
1. Glycine + Lipoylprotein <=> [Protein]-S8-aminomethyldihydrolipoyllysine + CO2 (R03425, EC 1.4.4.2). Catalysed by glycine cleavage system P protein (glycine dehydrogenase): gcvP (SLV14_006873).
2. [Protein]-S8-aminomethyldihydrolipoyllysine + Tetrahydrofolate <=> Dihydrolipoylprotein + 5,10-Methylenetetrahydrofolate + Ammonia (R04125, EC 2.1.2.10). Catalysed by glycine cleavage system T protein (aminomethyltransferase): gcvT (SLV14_002375).
3. Dihydrolipoylprotein => Lipoylprotein. Reaction R03815.
4. From the substrate of step 2: Glycine + Tetrahydrofolate => Ammonia + 5,10-Methylenetetrahydrofolate. Glycine + Tetrahydrofolate + NAD+ <=> 5,10-Methylenetetrahydrofolate + Ammonia + CO2 + NADH + H+ (R01221, EC 1.4.1.27). Catalysed by glycine cleavage system P protein (glycine dehydrogenase): gcvP; glycine cleavage system T protein (aminomethyltransferase): gcvT; glycine cleavage system H protein: gcvH (SLV14_002376).

[Further reactions]
- L-Aspartate 4-semialdehyde => L-2,4-Diaminobutanoate. L-Glutamate + L-Aspartate 4-semialdehyde <=> 2-Oxoglutarate + L-2,4-Diaminobutanoate (R06977, EC 2.6.1.76). Catalysed by diaminobutyrate-2-oxoglutarate transaminase: ectB (SLV14_006040).
- L-2,4-Diaminobutanoate => N(gamma)-Acetyldiaminobutyrate. L-2,4-Diaminobutanoate + Acetyl-CoA <=> N(gamma)-Acetyldiaminobutyrate + CoA (R06978, EC 2.3.1.178). Catalysed by L-2,4-diaminobutyric acid acetyltransferase: ectA (SLV14_006041).
- L-Homoserine => O-Phospho-L-homoserine. ATP + L-Homoserine <=> ADP + O-Phospho-L-homoserine (R01771, EC 2.7.1.39). Catalysed by homoserine kinase: thrB (SLV14_002490).
- O-Phospho-L-homoserine => L-Threonine. O-Phospho-L-homoserine + H2O <=> L-Threonine + Orthophosphate (R01466, EC 4.2.3.1). Catalysed by threonine synthase: thrC (SLV14_002491), thrC (SLV14_003200).
- Sarcosine => Glycine. Sarcosine + H2O + Oxygen <=> Glycine + Formaldehyde + Hydrogen peroxide (R00610, EC 1.5.3.1). Catalysed by sarcosine oxidase: solA (SLV14_007197).
- L-Serine => Pyruvate. L-Serine <=> Pyruvate + Ammonia (R00220, EC 4.3.1.19). Catalysed by threonine dehydratase: ilvA (SLV14_002857).
- L-Serine + L-Homocysteine => L-Cystathionine. L-Serine + L-Homocysteine <=> L-Cystathionine + H2O (R01290, EC 4.2.1.22). Catalysed by cystathionine beta-synthase: SLV14_004873, SLV14_006968.
- Aminoacetone => Methylglyoxal. Aminoacetone + H2O + Oxygen <=> Methylglyoxal + Ammonia + Hydrogen peroxide (R02529, EC 1.4.3.21, 1.4.3.4). Catalysed by monoamine oxidase: SLV14_000297; primary-amine oxidase: SLV14_001843.
- L-Threonine => 2-Oxobutanoate. L-Threonine <=> 2-Oxobutanoate + Ammonia (R00996, EC 4.3.1.19). Catalysed by threonine dehydratase: ilvA.
- L-Threonine => L-2-Amino-3-oxobutanoic acid. L-Threonine + NAD+ <=> L-2-Amino-3-oxobutanoic acid + NADH + H+ (R01465, EC 1.1.1.103). Catalysed by threonine 3-dehydrogenase: tdh (SLV14_007145).
- L-Serine => L-Cysteine. L-Serine + Hydrogen sulfide <=> L-Cysteine + H2O (R00891, EC 4.2.1.22). Catalysed by cystathionine beta-synthase: SLV14_004873, SLV14_006968.
- L-Serine => L-Tryptophan. L-Serine + Indoleglycerol phosphate <=> L-Tryptophan + D-Glyceraldehyde 3-phosphate + H2O (R02722, EC 4.2.1.20). Catalysed by tryptophan synthase alpha chain: trpA (SLV14_005896).
- D-Glycerate => 2-Phospho-D-glycerate. D-Glycerate + ATP <=> 2-Phospho-D-glycerate + ADP (R08572, EC 2.7.1.165). Catalysed by glycerate 2-kinase: SLV14_001421.
- 2-Phospho-D-glycerate <=> 3-Phospho-D-glycerate (R01518, EC 5.4.2.11). Catalysed by 2,3-bisphosphoglycerate-dependent phosphoglycerate mutase: SLV14_003271.

[Modules complete in this genome]
- Ectoine biosynthesis, aspartate => ectoine (M00033)
